# Nucleotide excision repair - Polaribacter sejongensis
KEGG pathway pun03420
Organism: Polaribacter sejongensis (Prokaryotes > Bacteria > Bacteroidota > Polaribacter)
Projected from a reference pathway through KEGG orthologs, so not all of it need apply to this organism.
Class: Genetic Information Processing > Replication and repair

Nucleotide excision repair (NER) is a mechanism to recognize and repair bulky DNA damage caused by compounds, environmental carcinogens, and exposure to UV-light. In humans hereditary defects in the NER pathway are linked to at least three diseases: xeroderma pigmentosum (XP), Cockayne syndrome (CS), and trichothiodystrophy (TTD). The repair of damaged DNA involves at least 30 polypeptides within two different sub-pathways of NER known as transcription-coupled repair (TCR-NER) and global genome repair (GGR-NER). TCR refers to the expedited repair of lesions located in the actively transcribed strand of genes by RNA polymerase II (RNAP II). In GGR-NER the first step of damage recognition involves XPC-hHR23B complex together with XPE complex (in prokaryotes, uvrAB complex). The following steps of GGR-NER and TCR-NER are similar.

Genes:
  mfd (NQP51_10000): transcription-repair coupling factor [K03723; EC 5.6.2.4]
  uvrA (NQP51_05080): excinuclease ABC subunit UvrA [K03701]
  uvrA (NQP51_07160): excinuclease ABC subunit UvrA [K03701]
  uvrB (NQP51_17765): excinuclease ABC subunit UvrB [K03702]
  uvrC (NQP51_13725): excinuclease ABC subunit UvrC [K03703]
  NQP51_02995: UvrD-helicase domain-containing protein [K03657; EC 5.6.2.4]
  polA (NQP51_10145): DNA polymerase I [K02335; EC 2.7.7.7]
  ligA (NQP51_00085): NAD-dependent DNA ligase LigA [K01972; EC 6.5.1.2]
